L-cysteine biosynthesis in Alaudala cheleensis

Class: Amino-acid biosynthesis. Proteins placed by automatic annotation (unreviewed entries).

Sub-pathway: L-cysteine from L-homocysteine and L-serine
Step 1 of 2: cystathionine beta-synthase (EC 4.2.1.22). Genes: Cbs_3 (ALACHE_R05121, A0A7L2BWR9)
  L-homocysteine + L-serine = L,L-cystathionine + H2O [RHEA:10112]
Step 2 of 2: cystathionine gamma-lyase (EC 4.4.1.1); homocysteine desulfhydrase (EC 4.4.1.2). Genes: Cth (ALACHE_R04092, A0A7L2C435)
  L,L-cystathionine + H2O = 2-oxobutanoate + L-cysteine + NH4(+) [RHEA:14005]
  L-homoserine = 2-oxobutanoate + NH4(+) [RHEA:24923]
  L-cysteine + H2O = hydrogen sulfide + pyruvate + NH4(+) + H(+) [RHEA:24931]
  L-homocysteine + H2O = 2-oxobutanoate + hydrogen sulfide + NH4(+) + H(+) [RHEA:14501]
  L-selenocystathionine + H2O = L-selenocysteine + 2-oxobutanoate + NH4(+) [RHEA:31151]
